# Cell wall organisation > cellulose > cellulose synthase complex (CSC) > CSC trafficking

Organism: Zea mays
Source: MapMan bin assignment (PLAZA 5.0)

Cell wall organisation > cellulose > cellulose synthase complex (CSC) > CSC trafficking > regulatory protein (SHOU4) (4):
- LOC100274397 (Ubiquitin-specific protease family C19-related protein)
- LOC100280073 (Ubiquitin-specific protease family C19-related protein)
- LOC100282999 (cysteine-type endopeptidase/ ubiquitin thiolesterase)
- LOC103642038 (Ubiquitin-specific protease family C19-related protein)

Cell wall organisation > cellulose > cellulose synthase complex (CSC) > CSC trafficking > regulatory protein (PATROL1) (1):
- LOC103630192 (uncharacterized LOC103630192)

Identifier: 21.1.1.3
Parent bin: Cell wall organisation > cellulose > cellulose synthase complex (CSC)
Child terms with annotated genes: Cell wall organisation > cellulose > cellulose synthase complex (CSC) > CSC trafficking > regulatory protein (SHOU4) (4); Cell wall organisation > cellulose > cellulose synthase complex (CSC) > CSC trafficking > regulatory protein (PATROL1) (1)
